A KEGG organism pathway
Organism: Anopheles gambiae (malaria mosquito) (Eukaryotes > Animals > Insects > Diptera)
The steps and any description are KEGG's general ones. This genome's genes are matched to them by orthology.

Reaction sequence 1:
Step 1: Acetyl-[acyl-carrier protein] + Malonyl-[acyl-carrier protein] => Acetoacetyl-[acp]. Acetyl-[acyl-carrier protein] + Malonyl-[acyl-carrier protein] <=> Acetoacetyl-[acp] + CO2 + Acyl-carrier protein (R04355, EC 2.3.1.179, 2.3.1.85). Catalysed by fatty acid synthase, animal type: FASN3 (1281226), FASN1 (1280133); 3-oxoacyl-[acyl-carrier-protein] synthase II: 1273152.
Step 2: Acetoacetyl-[acp] <=> (3R)-3-Hydroxybutanoyl-[acyl-carrier protein]. (3R)-3-Hydroxybutanoyl-[acyl-carrier protein] + NADP+ <=> Acetoacetyl-[acp] + NADPH + H+ (R04533, EC 2.3.1.85). Catalysed by fatty acid synthase, animal type: FASN3, FASN1.
Step 3: (3R)-3-Hydroxybutanoyl-[acyl-carrier protein] <=> But-2-enoyl-[acyl-carrier protein]. (3R)-3-Hydroxybutanoyl-[acyl-carrier protein] <=> But-2-enoyl-[acyl-carrier protein] + H2O (R04428, EC 2.3.1.85). Catalysed by fatty acid synthase, animal type: FASN3, FASN1.
Step 4: But-2-enoyl-[acyl-carrier protein] <=> Butyryl-[acp]. Butyryl-[acp] + NADP+ <=> But-2-enoyl-[acyl-carrier protein] + NADPH + H+ (R04430, EC 2.3.1.85, 1.3.1.-). Catalysed by fatty acid synthase, animal type: FASN3, FASN1; mitochondrial enoyl-[acyl-carrier protein] reductase / trans-2-enoyl-CoA reductase: 1280815.
Step 5: Butyryl-[acp] + Malonyl-[acyl-carrier protein] => 3-Oxohexanoyl-[acp]. Butyryl-[acp] + Malonyl-[acyl-carrier protein] <=> 3-Oxohexanoyl-[acp] + CO2 + Acyl-carrier protein (R04952, EC 2.3.1.179, 2.3.1.85). Catalysed by fatty acid synthase, animal type: FASN3, FASN1; 3-oxoacyl-[acyl-carrier-protein] synthase II: 1273152.
Step 6: 3-Oxohexanoyl-[acp] <=> (3R)-3-Hydroxyhexanoyl-[acyl-carrier protein]. (3R)-3-Hydroxyhexanoyl-[acyl-carrier protein] + NADP+ <=> 3-Oxohexanoyl-[acp] + NADPH + H+ (R04953, EC 2.3.1.85). Catalysed by fatty acid synthase, animal type: FASN3, FASN1.
Step 7: (3R)-3-Hydroxyhexanoyl-[acyl-carrier protein] <=> trans-Hex-2-enoyl-[acp]. (3R)-3-Hydroxyhexanoyl-[acyl-carrier protein] <=> trans-Hex-2-enoyl-[acp] + H2O (R04954, EC 2.3.1.85). Catalysed by fatty acid synthase, animal type: FASN3, FASN1.
Step 8: trans-Hex-2-enoyl-[acp] <=> Hexanoyl-[acp]. Hexanoyl-[acp] + NADP+ <=> trans-Hex-2-enoyl-[acp] + NADPH + H+ (R04956, EC 2.3.1.85, 1.3.1.-). Catalysed by fatty acid synthase, animal type: FASN3, FASN1; mitochondrial enoyl-[acyl-carrier protein] reductase / trans-2-enoyl-CoA reductase: 1280815.
Step 9: Hexanoyl-[acp] + Malonyl-[acyl-carrier protein] => 3-Oxooctanoyl-[acp]. Hexanoyl-[acp] + Malonyl-[acyl-carrier protein] <=> 3-Oxooctanoyl-[acp] + CO2 + Acyl-carrier protein (R04957, EC 2.3.1.179, 2.3.1.85). Catalysed by fatty acid synthase, animal type: FASN3, FASN1; 3-oxoacyl-[acyl-carrier-protein] synthase II: 1273152.
Step 10: 3-Oxooctanoyl-[acp] <=> (3R)-3-Hydroxyoctanoyl-[acyl-carrier protein]. (3R)-3-Hydroxyoctanoyl-[acyl-carrier protein] + NADP+ <=> 3-Oxooctanoyl-[acp] + NADPH + H+ (R04536, EC 2.3.1.85). Catalysed by fatty acid synthase, animal type: FASN3, FASN1.
Step 11: (3R)-3-Hydroxyoctanoyl-[acyl-carrier protein] <=> trans-Oct-2-enoyl-[acp]. (3R)-3-Hydroxyoctanoyl-[acyl-carrier protein] <=> trans-Oct-2-enoyl-[acp] + H2O (R04537, EC 2.3.1.85). Catalysed by fatty acid synthase, animal type: FASN3, FASN1.
Step 12: trans-Oct-2-enoyl-[acp] <=> Octanoyl-[acp]. Octanoyl-[acp] + NADP+ <=> trans-Oct-2-enoyl-[acp] + NADPH + H+ (R04959, EC 2.3.1.85, 1.3.1.-). Catalysed by fatty acid synthase, animal type: FASN3, FASN1; mitochondrial enoyl-[acyl-carrier protein] reductase / trans-2-enoyl-CoA reductase: 1280815.
Step 13: Octanoyl-[acp] + Malonyl-[acyl-carrier protein] => 3-Oxodecanoyl-[acp]. Octanoyl-[acp] + Malonyl-[acyl-carrier protein] <=> 3-Oxodecanoyl-[acp] + CO2 + Acyl-carrier protein (R04960, EC 2.3.1.179, 2.3.1.85). Catalysed by fatty acid synthase, animal type: FASN3, FASN1; 3-oxoacyl-[acyl-carrier-protein] synthase II: 1273152.
Step 14: 3-Oxodecanoyl-[acp] <=> (3R)-3-Hydroxydecanoyl-[acyl-carrier protein]. (3R)-3-Hydroxydecanoyl-[acyl-carrier protein] + NADP+ <=> 3-Oxodecanoyl-[acp] + NADPH (R04534, EC 2.3.1.85). Catalysed by fatty acid synthase, animal type: FASN3, FASN1.
Step 15: (3R)-3-Hydroxydecanoyl-[acyl-carrier protein] <=> trans-Dec-2-enoyl-[acp]. (3R)-3-Hydroxydecanoyl-[acyl-carrier protein] <=> trans-Dec-2-enoyl-[acp] + H2O (R04535, EC 2.3.1.85). Catalysed by fatty acid synthase, animal type: FASN3, FASN1.
Step 16: trans-Dec-2-enoyl-[acp] <=> Decanoyl-[acp]. Decanoyl-[acp] + NADP+ <=> trans-Dec-2-enoyl-[acp] + NADPH + H+ (R04962, EC 2.3.1.85, 1.3.1.-). Catalysed by fatty acid synthase, animal type: FASN3, FASN1; mitochondrial enoyl-[acyl-carrier protein] reductase / trans-2-enoyl-CoA reductase: 1280815.
Step 17: Decanoyl-[acp] + Malonyl-[acyl-carrier protein] => 3-Oxododecanoyl-[acp]. Decanoyl-[acp] + Malonyl-[acyl-carrier protein] <=> 3-Oxododecanoyl-[acp] + CO2 + Acyl-carrier protein (R04963, EC 2.3.1.179, 2.3.1.85). Catalysed by fatty acid synthase, animal type: FASN3, FASN1; 3-oxoacyl-[acyl-carrier-protein] synthase II: 1273152.
Step 18: 3-Oxododecanoyl-[acp] <=> (3R)-3-Hydroxydodecanoyl-[acyl-carrier protein]. (3R)-3-Hydroxydodecanoyl-[acyl-carrier protein] + NADP+ <=> 3-Oxododecanoyl-[acp] + NADPH + H+ (R04964, EC 2.3.1.85). Catalysed by fatty acid synthase, animal type: FASN3, FASN1.
Step 19: (3R)-3-Hydroxydodecanoyl-[acyl-carrier protein] <=> trans-Dodec-2-enoyl-[acp]. (3R)-3-Hydroxydodecanoyl-[acyl-carrier protein] <=> trans-Dodec-2-enoyl-[acp] + H2O (R04965, EC 2.3.1.85). Catalysed by fatty acid synthase, animal type: FASN3, FASN1.
Step 20: trans-Dodec-2-enoyl-[acp] <=> Dodecanoyl-[acyl-carrier protein]. Dodecanoyl-[acyl-carrier protein] + NADP+ <=> trans-Dodec-2-enoyl-[acp] + NADPH + H+ (R04725, EC 2.3.1.85, 1.3.1.-). Catalysed by fatty acid synthase, animal type: FASN3, FASN1; mitochondrial enoyl-[acyl-carrier protein] reductase / trans-2-enoyl-CoA reductase: 1280815.
Step 21: Dodecanoyl-[acyl-carrier protein] + Malonyl-[acyl-carrier protein] => 3-Oxotetradecanoyl-[acp]. Dodecanoyl-[acyl-carrier protein] + Malonyl-[acyl-carrier protein] <=> 3-Oxotetradecanoyl-[acp] + CO2 + Acyl-carrier protein (R04726, EC 2.3.1.179, 2.3.1.85). Catalysed by fatty acid synthase, animal type: FASN3, FASN1; 3-oxoacyl-[acyl-carrier-protein] synthase II: 1273152.
Step 22: 3-Oxotetradecanoyl-[acp] <=> (3R)-3-Hydroxytetradecanoyl-[acyl-carrier protein]. (3R)-3-Hydroxytetradecanoyl-[acyl-carrier protein] + NADP+ <=> 3-Oxotetradecanoyl-[acp] + NADPH + H+ (R04566, EC 2.3.1.85). Catalysed by fatty acid synthase, animal type: FASN3, FASN1.
Step 23: (3R)-3-Hydroxytetradecanoyl-[acyl-carrier protein] <=> trans-Tetradec-2-enoyl-[acp]. (3R)-3-Hydroxytetradecanoyl-[acyl-carrier protein] <=> trans-Tetradec-2-enoyl-[acp] + H2O (R04568, EC 2.3.1.85). Catalysed by fatty acid synthase, animal type: FASN3, FASN1.
Step 24: trans-Tetradec-2-enoyl-[acp] <=> Tetradecanoyl-[acp]. Tetradecanoyl-[acp] + NADP+ <=> trans-Tetradec-2-enoyl-[acp] + NADPH + H+ (R04967, EC 2.3.1.85, 1.3.1.-). Catalysed by fatty acid synthase, animal type: FASN3, FASN1; mitochondrial enoyl-[acyl-carrier protein] reductase / trans-2-enoyl-CoA reductase: 1280815.
Step 25: Tetradecanoyl-[acp] + Malonyl-[acyl-carrier protein] => 3-Oxohexadecanoyl-[acp]. Tetradecanoyl-[acp] + Malonyl-[acyl-carrier protein] <=> 3-Oxohexadecanoyl-[acp] + CO2 + Acyl-carrier protein (R04968, EC 2.3.1.179, 2.3.1.85). Catalysed by fatty acid synthase, animal type: FASN3, FASN1; 3-oxoacyl-[acyl-carrier-protein] synthase II: 1273152.
Step 26: 3-Oxohexadecanoyl-[acp] <=> (3R)-3-Hydroxypalmitoyl-[acyl-carrier protein]. (3R)-3-Hydroxypalmitoyl-[acyl-carrier protein] + NADP+ <=> 3-Oxohexadecanoyl-[acp] + NADPH + H+ (R04543, EC 2.3.1.85). Catalysed by fatty acid synthase, animal type: FASN3, FASN1.
Step 27: (3R)-3-Hydroxypalmitoyl-[acyl-carrier protein] <=> trans-Hexadec-2-enoyl-[acp]. (3R)-3-Hydroxypalmitoyl-[acyl-carrier protein] <=> trans-Hexadec-2-enoyl-[acp] + H2O (R04544, EC 2.3.1.85). Catalysed by fatty acid synthase, animal type: FASN3, FASN1.
Step 28: trans-Hexadec-2-enoyl-[acp] <=> Hexadecanoyl-[acp]. Hexadecanoyl-[acp] + NADP+ <=> trans-Hexadec-2-enoyl-[acp] + NADPH + H+ (R04970, EC 2.3.1.85, 1.3.1.-). Catalysed by fatty acid synthase, animal type: FASN3, FASN1; mitochondrial enoyl-[acyl-carrier protein] reductase / trans-2-enoyl-CoA reductase: 1280815.

Reaction sequence 2:
Step 1: Acetyl-CoA <=> Malonyl-CoA. ATP + Acetyl-CoA + HCO3- <=> ADP + Orthophosphate + Malonyl-CoA (R00742, EC 6.4.1.2). Catalysed by acetyl-CoA carboxylase / biotin carboxylase 1: ACC (1274881).
Step 2: Malonyl-CoA => Malonyl-[acyl-carrier protein]. Malonyl-CoA + Acyl-carrier protein <=> CoA + Malonyl-[acyl-carrier protein] (R01626, EC 2.3.1.39, 2.3.1.85). Catalysed by [acyl-carrier-protein] S-malonyltransferase: beg (1276334); fatty acid synthase, animal type: FASN3, FASN1.
Step 3: From the substrate of step 1: Acetyl-CoA => Acetyl-[acyl-carrier protein]. Acetyl-CoA + Acyl-carrier protein <=> CoA + Acetyl-[acyl-carrier protein] (R01624, EC 2.3.1.85). Catalysed by fatty acid synthase, animal type: FASN3, FASN1.
Step 4: Acetyl-[acyl-carrier protein] + Malonyl-[acyl-carrier protein] => Acetoacetyl-[acp]. Reaction R04355 (FASN3, FASN1, 1273152), as in step 1 of reaction sequence 1.

Further reactions:
- Hexadecanoic acid => Palmitoyl-CoA. ATP + Hexadecanoic acid + CoA <=> AMP + Palmitoyl-CoA + Diphosphate (R01280, EC 6.2.1.3). Catalysed by long-chain-fatty-acid---CoA ligase: Acsl (1274286), 1281025; long-chain-fatty-acid---CoA ligase: bgm (1275450).
- Acyl-[acyl-carrier protein] + Malonyl-[acyl-carrier protein] => 3-Oxoacyl-[acyl-carrier protein]. Acyl-[acyl-carrier protein] + Malonyl-[acyl-carrier protein] <=> 3-Oxoacyl-[acyl-carrier protein] + CO2 + Acyl-carrier protein (R02768, EC 2.3.1.179). Catalysed by 3-oxoacyl-[acyl-carrier-protein] synthase II: 1273152.
- trans-2,3-Dehydroacyl-[acyl-carrier protein] <=> Acyl-[acyl-carrier protein]. Acyl-[acyl-carrier protein] + NADP+ <=> trans-2,3-Dehydroacyl-[acyl-carrier protein] + NADPH + H+ (R01404, EC 1.3.1.-). Catalysed by fatty acid synthase, animal type: FASN3, FASN1; mitochondrial enoyl-[acyl-carrier protein] reductase / trans-2-enoyl-CoA reductase: 1280815.
- Hexadecanoyl-[acp] + Malonyl-[acyl-carrier protein] => 3-Oxostearoyl-[acp]. Hexadecanoyl-[acp] + Malonyl-[acyl-carrier protein] <=> 3-Oxostearoyl-[acp] + Acyl-carrier protein + CO2 (R07762, EC 2.3.1.179). Catalysed by 3-oxoacyl-[acyl-carrier-protein] synthase II: 1273152.
- Tetradecanoyl-[acp] => Tetradecanoic acid. Tetradecanoyl-[acp] + H2O <=> Acyl-carrier protein + Tetradecanoic acid (R08159, EC 3.1.2.14). Catalysed by fatty acid synthase, animal type: FASN3, FASN1.
- Hexadecanoyl-[acp] => Hexadecanoic acid. Hexadecanoyl-[acp] + H2O <=> Acyl-carrier protein + Hexadecanoic acid (R01706, EC 2.3.1.85). Catalysed by fatty acid synthase, animal type: FASN3, FASN1.
- Malonyl-CoA + Acetyl-CoA => Long-chain fatty acid. Acetyl-CoA + n Malonyl-CoA + 2n NADPH + 2n H+ <=> Long-chain fatty acid + n CO2 + 2n NADP+ + (n+1) CoA + n H2O (R05188, EC 2.3.1.85). Catalysed by fatty acid synthase, animal type: FASN3, FASN1.
- Long-chain fatty acid => Long-chain acyl-CoA. ATP + Long-chain fatty acid + CoA <=> AMP + Diphosphate + Long-chain acyl-CoA (R00390, EC 6.2.1.3). Catalysed by long-chain-fatty-acid---CoA ligase: Acsl, 1281025; long-chain-fatty-acid---CoA ligase: bgm.

Other genes on the map:
- ND-ACP (1272611): acyl carrier protein, mitochondrial isoform X2 [K03955]
- 1279007: estradiol 17-beta-dehydrogenase 8 [K13370; EC 1.1.1.62, 1.1.1.239]

The pathway described above: Fatty acid biosynthesis - Anopheles gambiae (malaria mosquito)
KEGG pathway aga00061
Class: Metabolism > Lipid metabolism

Modules complete in this genome:
- beta-Oxidation, acyl-CoA synthesis (M00086)
- Fatty acid biosynthesis, initiation (M00082)
- Fatty acid biosynthesis, elongation (M00083)
